selenate reduction

Organism: Yersinia pestis CO92
Source: YPES214092Cyc 21.5 (computationally predicted pathway/genome database)

Steps:
1. selenate + ATP + 2 H+ => adenosine 5'-phosphoselenate + diphosphate (EC 2.7.7.4; RXN-12720)
   enzyme: sulfate adenylyltransferase subunit 2, encoded by cysD (YPO3366)
   enzyme: sulfate adenylyltransferase subunit 1, encoded by cysN (YPO3365)
2. adenosine 5'-phosphoselenate + 2 glutathione => selenite + AMP + glutathione disulfide + 3 H+ (EC 1.8.4.9; RXN-12721)
   no enzyme is linked to this step in the database
3. selenite + 4 glutathione + 2 H+ => selenodiglutathione + glutathione disulfide + 3 H2O (RXN-12864; spontaneous)
4. selenodiglutathione + NADPH => glutathioselenol + glutathione + NADP+ (EC 1.8.1; RXN-12865)
   no enzyme is linked to this step in the database
5. glutathioselenol + NADPH + 2 H+ => hydrogen selenide + glutathione + NADP+ (EC 1.8.1; RXN-12867)
   no enzyme is linked to this step in the database

Genes (2): cysD, cysN

Identifier: PWY-6932
Synonyms: selenium metabolism; selenium assimilation
Pathway class: Selenium Metabolism
Linked pathways: adenosine 5'-phosphosulfate -> sulfate activation for sulfonation; hydrogen sulfide -> cysteine biosynthesis I
Evidence: computational
